Organism: Brachypodium stacei
Source: PlantRegMap
Method: promoter scan with the factor's binding motif, no further support

Genes with the motif in their promoter (133):
Brast07G025700, Brast05G186000, Brast07G036100, Brast01G408400, Brast07G116100, Brast06G175300, Brast08G240200, Brast09G215400, Brast06G204000, Brast01G288300, Brast08G063700, Brast10G151100, Brast06G075500, Brast07G040400, Brast03G205400, Brast01G184500, Brast05G056300, Brast02G074000, Brast01G156300, Brast04G011100, Brast08G238000, Brast05G066800, Brast05G251900, Brast07G048300, Brast07G228200,
Brast02G242300, Brast09G194200, Brast04G048000, Brast09G157900, Brast08G011800, Brast05G263300, Brast01G356600, Brast04G126300, Brast04G000500, Brast02G034600, Brast05G103200, Brast09G042100, Brast03G176800, Brast03G249000, Brast10G120700, Brast04G065600, Brast05G119000, Brast03G278100, Brast07G164100, Brast05G110100, Brast02G373600, Brast08G052800, Brast05G078600, Brast02G335100, Brast02G099000,
Brast02G208700, Brast08G099500, Brast03G270600, Brast02G280700, Brast07G239200, Brast03G148700, Brast01G321700, Brast07G082600, Brast08G186000, Brast01G381300, Brast04G300700, Brast03G265900, Brast02G226500, Brast09G188300, Brast04G155500, Brast03G129700, Brast10G060700, Brast04G189200, Brast06G086000, Brast07G040300, Brast04G238000, Brast02G073900, Brast06G007900, Brast04G011300, Brast02G052400,
Brast06G016500, Brast02G232300, Brast04G078400, Brast09G059600, Brast05G056200, Brast02G013300, Brast03G164200, Brast01G398500, Brast02G186800, Brast05G132600, Brast01G266100, Brast08G132500, Brast06G054900, Brast03G052000, Brast02G238900, Brast02G023300, Brast03G008800, Brast03G257200, Brast06G147600, Brast04G298500, Brast04G079400, Brast09G034000, Brast01G068300, Brast08G238100, Brast06G047700,
Brast01G242600, Brast01G372400, Brast01G119400, Brast01G187800, Brast04G071800, Brast02G042400, Brast01G321900, Brast01G294500, Brast06G046700, Brast07G084000, Brast05G010600, Brast08G179300, Brast10G040700, Brast04G234200, Brast04G267700, Brast09G158600, Brast10G106400, Brast08G018300, Brast04G149900, Brast04G071900, Brast03G181400, Brast06G051900, Brast03G101700, Brast02G247900, Brast01G063800,
Brast03G072900, Brast06G075400, Brast06G111900, Brast10G066700, Brast10G196500, Brast02G237200, Brast04G185700, Brast01G046300

Regulon: Brast02G074400 targets
